# Vesicle trafficking > Golgi-ER retrograde trafficking > vesicle tethering > COG tethering complex > component COG2

Organism: Utricularia gibba
Source: MapMan bin assignment (PLAZA 5.0)

Genes assigned to this bin (1):
- unitig_8.g3033

Identifier: 22.2.3.1.2
Parent bin: Vesicle trafficking > Golgi-ER retrograde trafficking > vesicle tethering > COG tethering complex
